A KEGG organism pathway
Organism: Neorhizobium galegae bv. officinalis bv. officinalis HAMBI 1141 (Prokaryotes > Bacteria > Alphaproteobacteria > Neorhizobium)
Genes are placed on KEGG's reference pathway by orthology. The organism may not use every step.

Reactions
  Homogentisate => 4-Maleylacetoacetate. Homogentisate + Oxygen <=> 4-Maleylacetoacetate (R02519, EC 1.13.11.5). Catalysed by homogentisate 1,2-dioxygenase: RG1141_CH22210.
  4-Maleylacetoacetate <=> 4-Fumarylacetoacetate (R03181, EC 5.2.1.2). Catalysed by maleylacetoacetate isomerase: RG1141_CH22190.
  4-Fumarylacetoacetate => Fumarate + Acetoacetate. Acetoacetate + Fumarate <=> 4-Fumarylacetoacetate + H2O (R01364, EC 3.7.1.2). Catalysed by fumarylacetoacetate (FAA) hydrolase: RG1141_CH22200.
  Acrylonitrile => Acrylamide. Acrylamide <=> Acrylonitrile + H2O (R05379, EC 4.2.1.84). Catalysed by nitrile hydratase subunit alpha: RG1141_CH20250; nitrile hydratase subunit beta: RG1141_CH20240.
  Acrylamide => Acrylic acid. Acrylic acid + Ammonia <=> Acrylamide + H2O (R05551, EC 3.5.1.4). Catalysed by amidase: RG1141_PA07880, RG1141_CH31920, RG1141_PA08020.
  3-Vinylcatechol => 2-Hydroxy-6-oxoocta-2,4,7-trienoate. 3-Vinylcatechol + Oxygen <=> 2-Hydroxy-6-oxoocta-2,4,7-trienoate (R05404, EC 1.13.11.2). Catalysed by catechol 2,3-dioxygenase: RG1141_CH07760.
  Phenylacetonitrile => 2-Phenylacetamide. Phenylacetonitrile + H2O <=> 2-Phenylacetamide (R07854, EC 4.2.1.84). Catalysed by nitrile hydratase subunit alpha: RG1141_CH20250; nitrile hydratase subunit beta: RG1141_CH20240.
  2-Phenylacetamide => Phenylacetic acid. 2-Phenylacetamide + H2O <=> Phenylacetic acid + Ammonia (R02540, EC 3.5.1.4). Catalysed by amidase: RG1141_PA07880, RG1141_CH31920, RG1141_PA08020.
  Phenylacetonitrile => Phenylacetic acid. Phenylacetonitrile + 2 H2O <=> Phenylacetic acid + Ammonia (R07855, EC 3.5.5.1). Catalysed by nitrilase: RG1141_PB00540.

Name of this pathway: Styrene degradation - Neorhizobium galegae bv. officinalis bv. officinalis HAMBI 1141
KEGG pathway ngl00643
Class: Metabolism > Xenobiotics biodegradation and metabolism
